Transport, extracellular in Lactobacillus zeae DSM 20178 KCTC 3804 (part 2 of 3)
Subsystem of AGORA2 Lactobacillus zeae DSM 20178 KCTC 3804, a genome-scale metabolic model of Lactobacillus zeae DSM 20178 KCTC 3804, version 2.01. It holds 460 reactions and 163 genes.
Reactions are grouped by the subsystem they have in other AGORA2 strains.

155. Crotono-betaine ABC transport
   ATP [cytoplasm] + crotonobetaine [extracellular] + H2O [cytoplasm] -> ADP [cytoplasm] + crotonobetaine [cytoplasm] + H+ [cytoplasm] + phosphate [cytoplasm]
   Genes: FD51_RS09080 and unknown gene and FD51_RS09085

156. Glucuronate transport in via proton symport cerivastatin-M1-glucuronide
   cerivastatin-M1-glucuronide [extracellular] + H+ [extracellular] -> cerivastatin-M1-glucuronide [cytoplasm] + H+ [cytoplasm]

157. Glucuronate transport in via proton symport cerivastatin-M23-glucuronide
   cerivastatin-M23-glucuronide [extracellular] + H+ [extracellular] -> cerivastatin-M23-glucuronide [cytoplasm] + H+ [cytoplasm]

158. Glucuronate transport in via proton symport Deaminated Amiodarone Glucuronide (M14)
   Deaminated Amiodarone Glucuronide (M14) [extracellular] + H+ [extracellular] -> Deaminated Amiodarone Glucuronide (M14) [cytoplasm] + H+ [cytoplasm]

159. beta-glucuronidase reaction product export Deaminated Amiodarone (M5)
   Deaminated Amiodarone (M5) [cytoplasm] -> Deaminated Amiodarone (M5) [extracellular]

160. D-Alanine Transport via Proton Symport
   D-alanine [extracellular] + H+ [extracellular] <-> D-alanine [cytoplasm] + H+ [cytoplasm]
   Genes: FD51_RS04675 or (unknown gene and FD51_RS04675)

161. Glucuronate transport in via proton symport Diclofenac Acyl Glucuronide
   Diclofenac Acyl Glucuronide [extracellular] + H+ [extracellular] -> Diclofenac Acyl Glucuronide [cytoplasm] + H+ [cytoplasm]

162. beta-glucuronidase reaction product export Diclofenac
   Diclofenac [cytoplasm] -> Diclofenac [extracellular]

163. Glucuronate transport in via proton symport Di-N-Desethylamiodarone Glucuronide Conjugate (DDEA_Glc)
   Di-N-Desethylamiodarone Glucuronide Conjugate (DDEA_Glc) [extracellular] + H+ [extracellular] -> Di-N-Desethylamiodarone Glucuronide Conjugate (DDEA_Glc) [cytoplasm] + H+ [cytoplasm]

164. beta-glucuronidase reaction product export Di-N-Desethylamiodarone (DDEA)
   Di-N-Desethylamiodarone (DDEA) [cytoplasm] -> Di-N-Desethylamiodarone (DDEA) [extracellular]

165. Glucuronate transport in via proton symport Desmethylastemozole Glucuronide
   Desmethylastemozole Glucuronide [extracellular] + H+ [extracellular] -> Desmethylastemozole Glucuronide [cytoplasm] + H+ [cytoplasm]

166. beta-glucuronidase reaction product export Desmethylastemizole
   Desmethylastemizole [cytoplasm] -> Desmethylastemizole [extracellular]

167. Dextrin uptake via ABC transporter
   ATP [cytoplasm] + Dextrin [extracellular] + H2O [cytoplasm] -> ADP [cytoplasm] + Dextrin [cytoplasm] + H+ [cytoplasm] + phosphate [cytoplasm]

168. Gemcitabine (2,2-difluorodeoxycytidine) Purine nucleoside ABC transporter
   ATP [cytoplasm] + Gemcitabine [extracellular] + H2O [cytoplasm] -> ADP [cytoplasm] + Gemcitabine [cytoplasm] + H+ [cytoplasm] + phosphate [cytoplasm]

169. 2,2-Difluorodeoxyuridine export
   2,2-Difluorodeoxyuridine [cytoplasm] -> 2,2-Difluorodeoxyuridine [extracellular]

170. Glucuronate transport in via proton symport Digoxin 16-Glucuronide
   Digoxin 16-Glucuronide [extracellular] + H+ [extracellular] -> Digoxin 16-Glucuronide [cytoplasm] + H+ [cytoplasm]

171. beta-glucuronidase reaction product export Digoxin
   Digoxin [cytoplasm] -> Digoxin [extracellular]

172. Glucuronate transport in via proton symport Deleobuvir Glucuronide
   Deleobuvir Glucuronide [extracellular] + H+ [extracellular] -> Deleobuvir Glucuronide [cytoplasm] + H+ [cytoplasm]

173. beta-glucuronidase reaction product export Deleobuvir
   Deleobuvir [cytoplasm] -> Deleobuvir [extracellular]

174. beta-glucuronidase reaction product export 5-O-Desmethyl Donepezil
   5-O-Desmethyl Donepezil [cytoplasm] -> 5-O-Desmethyl Donepezil [extracellular]

175. beta-glucuronidase reaction product export 6-O-Desmethyldonepezil
   6-O-Desmethyldonepezil [cytoplasm] -> 6-O-Desmethyldonepezil [extracellular]

176. Glucuronate transport in via proton symport Donepezil Metabolite M11
   Donepezil Metabolite M11 [extracellular] + H+ [extracellular] -> Donepezil Metabolite M11 [cytoplasm] + H+ [cytoplasm]

177. Glucuronate transport in via proton symport Donepezil Metabolite M12
   Donepezil Metabolite M12 [extracellular] + H+ [extracellular] -> Donepezil Metabolite M12 [cytoplasm] + H+ [cytoplasm]

178. Glucuronate transport in via proton symport Donepezil Metabolite M13
   Donepezil Metabolite M13 [extracellular] + H+ [extracellular] -> Donepezil Metabolite M13 [cytoplasm] + H+ [cytoplasm]

179. Glucuronate transport in via proton symport Donepezil Metabolite M14
   Donepezil Metabolite M14 [extracellular] + H+ [extracellular] -> Donepezil Metabolite M14 [cytoplasm] + H+ [cytoplasm]

180. beta-glucuronidase reaction product export Donepezil Metabolite M9
   Donepezil Metabolite M9 [cytoplasm] -> Donepezil Metabolite M9 [extracellular]

181. Glucuronate transport in via proton symport Etravarine Dihydroxylated Glucuronide
   Etravarine Dihydroxylated Glucuronide [extracellular] + H+ [extracellular] -> Etravarine Dihydroxylated Glucuronide [cytoplasm] + H+ [cytoplasm]

182. beta-glucuronidase reaction product export Etravarine Dihydroxylated (M4  M5  M6)
   Etravarine Dihydroxylated (M4, M5, M6) [cytoplasm] -> Etravarine Dihydroxylated (M4, M5, M6) [extracellular]

183. Glucuronate transport in via proton symport Dihydroxyvoriconazole Glucuronide
   Dihydroxyvoriconazole Glucuronide [extracellular] + H+ [extracellular] -> Dihydroxyvoriconazole Glucuronide [cytoplasm] + H+ [cytoplasm]

184. beta-glucuronidase reaction product export Dihydroxyvoriconazole
   Dihydroxyvoriconazole [cytoplasm] -> Dihydroxyvoriconazole [extracellular]

185. Deoxyribose transport via ABC system
   ATP [cytoplasm] + 2-deoxy-D-ribose [extracellular] + H2O [cytoplasm] -> ADP [cytoplasm] + 2-deoxy-D-ribose [cytoplasm] + H+ [cytoplasm] + phosphate [cytoplasm]
   Genes: FD51_RS07310 and FD51_RS07320 and FD51_RS07325 and FD51_RS07315

186. d_Serine transport via proton symport
   H+ [extracellular] + D-serine [extracellular] <-> H+ [cytoplasm] + D-serine [cytoplasm]
   Genes: FD51_RS04675

187. Glucuronate transport in via proton symport Dextrorphan O-Glucuronide
   Dextrorphan O-Glucuronide [extracellular] + H+ [extracellular] -> Dextrorphan O-Glucuronide [cytoplasm] + H+ [cytoplasm]

188. beta-glucuronidase reaction product export Dextrorphan
   Dextrorphan [cytoplasm] -> Dextrorphan [extracellular]

189. D-Lactate Transport via Proton Symport
   H+ [extracellular] + D-lactate [extracellular] <-> H+ [cytoplasm] + D-lactate [cytoplasm]

190. Glucuronate transport in via proton symport Efavirenz Glucuronide
   Efavirenz Glucuronide [extracellular] + H+ [extracellular] -> Efavirenz Glucuronide [cytoplasm] + H+ [cytoplasm]

191. beta-glucuronidase reaction product export Efavirenz
   Efavirenz [cytoplasm] -> Efavirenz [extracellular]

192. Glucuronate transport in via proton symport Eltrombopag Glucuronide (M2)
   Eltrombopag Glucuronide (M2) [extracellular] + H+ [extracellular] -> Eltrombopag Glucuronide (M2) [cytoplasm] + H+ [cytoplasm]

193. Glucuronate transport in via proton symport Eltrombopag M3 (Glucuronide Conjugate)
   Eltrombopag M3 (Glucuronide Conjugate) [extracellular] + H+ [extracellular] -> Eltrombopag M3 (Glucuronide Conjugate) [cytoplasm] + H+ [cytoplasm]

194. Glucuronate transport in via proton symport Eltrombopag M4 (Glucuronide Conjugate)
   Eltrombopag M4 (Glucuronide Conjugate) [extracellular] + H+ [extracellular] -> Eltrombopag M4 (Glucuronide Conjugate) [cytoplasm] + H+ [cytoplasm]

195. beta-glucuronidase reaction product export Eltrombopag
   Eltrombopag [cytoplasm] -> Eltrombopag [extracellular]

196. beta-glucuronidase reaction product export estradiol
   Estradiol c [cytoplasm] -> Estradiol c [extracellular]

197. beta-glucuronidase reaction product export estriol
   Estriol c [cytoplasm] -> Estriol c [extracellular]

198. beta-glucuronidase reaction product export estrone
   Estrone cytosol [cytoplasm] -> Estrone cytosol [extracellular]

199. ethanesulfonate transport via ABC system
   ATP [cytoplasm] + ethanesulfonate [extracellular] + H2O [cytoplasm] -> ADP [cytoplasm] + ethanesulfonate [cytoplasm] + H+ [cytoplasm] + phosphate [cytoplasm]
   Genes: FD51_RS10635 and unknown gene and FD51_RS10640

200. ethanol reversible transport via proton symport
   Ethanol [extracellular] + H+ [extracellular] <-> Ethanol [cytoplasm] + H+ [cytoplasm]

201. Glucuronate transport in via proton symport Ezetimibe Glucuronide
   Ezetimibe Glucuronide [extracellular] + H+ [extracellular] -> Ezetimibe Glucuronide [cytoplasm] + H+ [cytoplasm]

202. beta-glucuronidase reaction product export Ezetimibe
   Ezetimibe [cytoplasm] -> Ezetimibe [extracellular]

203. iron (II) transport via ABC system
   ATP [cytoplasm] + Fe2+ [extracellular] + H2O [cytoplasm] -> ADP [cytoplasm] + Fe2+ [cytoplasm] + H+ [cytoplasm] + phosphate [cytoplasm]
   Genes: FD51_RS07955

204. iron (III) transport via ABC system, EC 3.6.3.30
   ATP [cytoplasm] + Fe3+ [extracellular] + H2O [cytoplasm] -> ADP [cytoplasm] + Fe3+ [cytoplasm] + H+ [cytoplasm] + phosphate [cytoplasm]

205. Folate Transport via Proton Symport
   Folate [extracellular] + H+ [extracellular] <-> Folate [cytoplasm] + H+ [cytoplasm]

206. formate transport via diffusion
   Formate [extracellular] <-> Formate [cytoplasm]

207. D-fructose transport via PEP:Pyr PTS
   D-Fructose [extracellular] + Phosphoenolpyruvate [cytoplasm] -> D-Fructose 1-phosphate [cytoplasm] + Pyruvate [cytoplasm]
   Genes: (FD51_RS07105 or FD51_RS05445 or FD51_RS01780 or FD51_RS07110) and unknown gene and (FD51_RS05440 or FD51_RS07105 or FD51_RS07110 or FD51_RS01780) and (FD51_RS05440 or FD51_RS01780 or FD51_RS07110 or FD51_RS07105) and (FD51_RS07675 or FD51_RS07680)

208. Glucuronate transport in via proton symport fluvstatin-glucuronide
   fluvstatin-glucuronide [extracellular] + H+ [extracellular] -> fluvstatin-glucuronide [cytoplasm] + H+ [cytoplasm]

209. Glucuronate transport in via proton symport des-isopropyl-dihydro-fluvastatin-tetranor-glucuronide
   des-isopropyl-dihydro-fluvastatin-tetranor-glucuronide [extracellular] + H+ [extracellular] -> des-isopropyl-dihydro-fluvastatin-tetranor-glucuronide [cytoplasm] + H+ [cytoplasm]

210. beta-glucuronidase reaction product export des-isopropyl-dihydro-fluvastatin-tetranor
   des-isopropyl-dihydro-fluvastatin-tetranor [cytoplasm] -> des-isopropyl-dihydro-fluvastatin-tetranor [extracellular]

211. beta-glucuronidase reaction product export fluvastatin
   fluvastatin [cytoplasm] -> fluvastatin [extracellular]

212. Galactitol transport via PEP:Pyr PTS
   galactitol [extracellular] + Phosphoenolpyruvate [cytoplasm] -> Galactitol 1-phosphate [cytoplasm] + Pyruvate [cytoplasm]
   Genes: (FD51_RS07675 or FD51_RS07680) and (FD51_RS13745 or FD51_RS07395 or FD51_RS07170 or FD51_RS05715 or FD51_RS14465) and (FD51_RS07175 or FD51_RS13740 or FD51_RS05725 or FD51_RS11450 or FD51_RS14455) and (FD51_RS14460 or FD51_RS05720 or FD51_RS13750 or FD51_RS07180) and unknown gene

213. D-glucosamine transport via PEP:Pyr PTS
   D-Glucosamine [extracellular] + Phosphoenolpyruvate [cytoplasm] -> D-Glucosamine 6-phosphate [cytoplasm] + Pyruvate [cytoplasm]
   Genes: (FD51_RS07680 or FD51_RS07675) and unknown gene

214. gbbtn[c] ABC transport
   ATP [cytoplasm] + gamma-butyrobetaine [extracellular] + H2O [cytoplasm] -> ADP [cytoplasm] + gamma-butyrobetaine [cytoplasm] + H+ [cytoplasm] + phosphate [cytoplasm]
   Genes: FD51_RS09085 and unknown gene and FD51_RS09080

215. Glucuronate transport in via proton symport glucuronide-conjugate of 3-methoxy-acetaminophen
   glucuronide-conjugate of 3-methoxy-acetaminophen [extracellular] + H+ [extracellular] -> glucuronide-conjugate of 3-methoxy-acetaminophen [cytoplasm] + H+ [cytoplasm]

216. D-gluconate transport via proton symport, reversible
   D-gluconate [extracellular] + H+ [extracellular] <-> D-gluconate [cytoplasm] + H+ [cytoplasm]
   Genes: FD51_RS12745

217. glucuronate transport in via proton symport
   D-glucuronate [extracellular] + H+ [extracellular] <-> D-glucuronate [cytoplasm] + H+ [cytoplasm]

218. D-glucose transport via ABC system, EC 3.6.3.17
   ATP [cytoplasm] + D-glucose [extracellular] + H2O [cytoplasm] -> ADP [cytoplasm] + D-glucose [cytoplasm] + H+ [cytoplasm] + phosphate [cytoplasm]
   Genes: FD51_RS04485

219. D-glucose transport via PEP:Pyr PTS
   D-glucose [extracellular] + Phosphoenolpyruvate [cytoplasm] -> D-Glucose 6-phosphate [cytoplasm] + Pyruvate [cytoplasm]
   Genes: unknown genes and (FD51_RS07675 or FD51_RS07680) and unknown gene

220. L-glutamine transport via ABC system, EC 3.6.3.21
   ATP [cytoplasm] + L-glutamine [extracellular] + H2O [cytoplasm] -> ADP [cytoplasm] + L-glutamine [cytoplasm] + H+ [cytoplasm] + phosphate [cytoplasm]
   Genes: (FD51_RS12275 or FD51_RS02830 or FD51_RS02825) and (FD51_RS12280 or FD51_RS02820) and (FD51_RS02825 or FD51_RS02830 or FD51_RS12265 or FD51_RS12270)

221. Glucuronate transport in via proton symport Galantamine Glucuronide
   Galantamine Glucuronide [extracellular] + H+ [extracellular] -> Galantamine Glucuronide [cytoplasm] + H+ [cytoplasm]

222. beta-glucuronidase reaction product export Galantamine
   Galantamine [cytoplasm] -> Galantamine [extracellular]

223. Glycyl-L-asparagine transport via ABC system
   ATP [cytoplasm] + Glycyl-L-asparagine [extracellular] + H2O [cytoplasm] -> ADP [cytoplasm] + Glycyl-L-asparagine [cytoplasm] + H+ [cytoplasm] + phosphate [cytoplasm]
   Genes: FD51_RS08230 or FD51_RS13240 or FD51_RS00595 or FD51_RS13250 or FD51_RS00605 or FD51_RS08245 or FD51_RS13245 or FD51_RS00590 or FD51_RS08235 or FD51_RS14330 or FD51_RS08255 or FD51_RS02555 or FD51_RS07235 or FD51_RS03985 or FD51_RS13260 or FD51_RS13620 or FD51_RS00610

224. Glycyl-L-aspartate transport via ABC system
   ATP [cytoplasm] + Glycyl-L-aspartate [extracellular] + H2O [cytoplasm] -> ADP [cytoplasm] + Glycyl-L-aspartate [cytoplasm] + H+ [cytoplasm] + phosphate [cytoplasm]
   Genes: FD51_RS00595 or FD51_RS13240 or FD51_RS08230 or FD51_RS00605 or FD51_RS13250 or FD51_RS08245 or FD51_RS00590 or FD51_RS13245 or FD51_RS08235 or FD51_RS03985 or FD51_RS13620 or FD51_RS00610 or FD51_RS13260 or FD51_RS08255 or FD51_RS14330 or FD51_RS07235 or FD51_RS02555

225. Glycine betaine transport via ABC system
   ATP [cytoplasm] + glycine betaine [extracellular] + H2O [cytoplasm] -> ADP [cytoplasm] + glycine betaine [cytoplasm] + H+ [cytoplasm] + phosphate [cytoplasm]
   Genes: (FD51_RS09085 and unknown gene and FD51_RS09080) or FD51_RS05405 or FD51_RS05410 or FD51_RS09080

226. sn-Glycerol 3-phosphate transport via ABC system, EC 3.6.3.20
   ATP [cytoplasm] + Glycerol 3-phosphate [extracellular] + H2O [cytoplasm] -> ADP [cytoplasm] + Glycerol 3-phosphate [cytoplasm] + H+ [cytoplasm] + phosphate [cytoplasm]
   Genes: FD51_RS07080 or FD51_RS04470 or FD51_RS02780

227. Gly-Cys ABC transporter
   ATP [cytoplasm] + Gly-Cys [extracellular] + H2O [cytoplasm] -> ADP [cytoplasm] + Gly-Cys [cytoplasm] + H+ [cytoplasm] + phosphate [cytoplasm]
   Genes: FD51_RS08230 or FD51_RS13240 or FD51_RS00595 or FD51_RS13250 or FD51_RS00605 or FD51_RS08245 or FD51_RS08235 or FD51_RS13245 or FD51_RS00590 or FD51_RS13620 or FD51_RS00610 or FD51_RS13260 or FD51_RS03985 or FD51_RS07235 or FD51_RS02555 or FD51_RS08255 or FD51_RS14330

228. Glycerol Transport via Channel
   Glycerol [cytoplasm] <-> Glycerol [extracellular]
   Genes: FD51_RS12530 or FD51_RS06380

229. Glycyl-L-glutamine transport via ABC system
   ATP [cytoplasm] + Glycyl-L-glutamine [extracellular] + H2O [cytoplasm] -> ADP [cytoplasm] + Glycyl-L-glutamine [cytoplasm] + H+ [cytoplasm] + phosphate [cytoplasm]
   Genes: FD51_RS08230 or FD51_RS00595 or FD51_RS13240 or FD51_RS00605 or FD51_RS13250 or FD51_RS08245 or FD51_RS08235 or FD51_RS00590 or FD51_RS13245 or FD51_RS13260 or FD51_RS00610 or FD51_RS13620 or FD51_RS03985 or FD51_RS02555 or FD51_RS07235 or FD51_RS14330 or FD51_RS08255

230. Glycyl-L-glutamate transport via ABC system
   ATP [cytoplasm] + Glycyl-L-glutamate [extracellular] + H2O [cytoplasm] -> ADP [cytoplasm] + Glycyl-L-glutamate [cytoplasm] + H+ [cytoplasm] + phosphate [cytoplasm]
   Genes: FD51_RS08230 or FD51_RS00595 or FD51_RS13240 or FD51_RS13250 or FD51_RS00605 or FD51_RS08245 or FD51_RS08235 or FD51_RS13245 or FD51_RS00590 or FD51_RS13620 or FD51_RS00610 or FD51_RS13260 or FD51_RS03985 or FD51_RS07235 or FD51_RS02555 or FD51_RS08255 or FD51_RS14330

231. Transport of Glycylleucine by the Apical Pept1 Amino Acid Transporters
   Glycylleucine [extracellular] + H+ [extracellular] -> Glycylleucine [cytoplasm] + H+ [cytoplasm]
   Genes: FD51_RS08230 or FD51_RS13240 or FD51_RS00595 or FD51_RS00605 or FD51_RS13250 or FD51_RS08245 or FD51_RS08235 or FD51_RS00590 or FD51_RS13245 or FD51_RS08255 or FD51_RS14330 or FD51_RS07235 or FD51_RS02555 or FD51_RS03985 or FD51_RS00610 or FD51_RS13620 or FD51_RS13260

232. Glycyl-L-methionine transport via ABC system
   ATP [cytoplasm] + Glycyl-L-methionine [extracellular] + H2O [cytoplasm] -> ADP [cytoplasm] + Glycyl-L-methionine [cytoplasm] + H+ [cytoplasm] + phosphate [cytoplasm]
   Genes: FD51_RS08230 or FD51_RS13240 or FD51_RS00595 or FD51_RS08245 or FD51_RS13250 or FD51_RS00605 or FD51_RS08235 or FD51_RS00590 or FD51_RS13245 or FD51_RS07235 or FD51_RS02555 or FD51_RS08255 or FD51_RS14330 or FD51_RS13620 or FD51_RS00610 or FD51_RS13260 or FD51_RS03985

233. Glycyl-L-phenylalanine transport via ABC system
   ATP [cytoplasm] + Glycylphenylalanine [extracellular] + H2O [cytoplasm] -> ADP [cytoplasm] + Glycylphenylalanine [cytoplasm] + H+ [cytoplasm] + phosphate [cytoplasm]
   Genes: FD51_RS08230 or FD51_RS13240 or FD51_RS00595 or FD51_RS08245 or FD51_RS00605 or FD51_RS13250 or FD51_RS00590 or FD51_RS13245 or FD51_RS08235 or FD51_RS14330 or FD51_RS08255 or FD51_RS02555 or FD51_RS07235 or FD51_RS03985 or FD51_RS13260 or FD51_RS13620 or FD51_RS00610

234. Glycyl-L-proline transport via ABC system
   ATP [cytoplasm] + Glycylproline [extracellular] + H2O [cytoplasm] -> ADP [cytoplasm] + Glycylproline [cytoplasm] + H+ [cytoplasm] + phosphate [cytoplasm]
   Genes: FD51_RS00595 or FD51_RS13240 or FD51_RS08230 or FD51_RS13250 or FD51_RS00605 or FD51_RS08245 or FD51_RS13245 or FD51_RS00590 or FD51_RS08235 or FD51_RS02555 or FD51_RS07235 or FD51_RS14330 or FD51_RS08255 or FD51_RS13260 or FD51_RS13620 or FD51_RS00610 or FD51_RS03985

235. Glycyl-L-tyrosine transport via ABC system
   ATP [cytoplasm] + Glycyl-L-tyrosine [extracellular] + H2O [cytoplasm] -> ADP [cytoplasm] + Glycyl-L-tyrosine [cytoplasm] + H+ [cytoplasm] + phosphate [cytoplasm]
   Genes: FD51_RS08230 or FD51_RS00595 or FD51_RS13240 or FD51_RS13250 or FD51_RS00605 or FD51_RS08245 or FD51_RS08235 or FD51_RS00590 or FD51_RS13245 or FD51_RS13620 or FD51_RS00610 or FD51_RS13260 or FD51_RS03985 or FD51_RS07235 or FD51_RS02555 or FD51_RS08255 or FD51_RS14330

236. Glycine Reversible Transport via Proton Symport
   Glycine [extracellular] + H+ [extracellular] <-> Glycine [cytoplasm] + H+ [cytoplasm]
   Genes: FD51_RS04675

237. Glucuronate transport in via proton symport Gemfibrozil 1-O-Beta-Glucuronide
   Gemfibrozil 1-O-Beta-Glucuronide [extracellular] + H+ [extracellular] -> Gemfibrozil 1-O-Beta-Glucuronide [cytoplasm] + H+ [cytoplasm]

238. Glucuronate transport in via proton symport M3 Glucuronide
   M3 Glucuronide [extracellular] + H+ [extracellular] -> M3 Glucuronide [cytoplasm] + H+ [cytoplasm]

239. beta-glucuronidase reaction product export Gemfibrozil M3 (Benzoic Acid Metabolite)
   Gemfibrozil M3 (Benzoic Acid Metabolite) [cytoplasm] -> Gemfibrozil M3 (Benzoic Acid Metabolite) [extracellular]

240. Glucuronate transport in via proton symport M2 Glucuronide
   M2 Glucuronide [extracellular] + H+ [extracellular] -> M2 Glucuronide [cytoplasm] + H+ [cytoplasm]

241. beta-glucuronidase reaction product export Gemfibrozil M2 (Benzyl Alcohol Metabolite)
   Gemfibrozil M2 (Benzyl Alcohol Metabolite) [cytoplasm] -> Gemfibrozil M2 (Benzyl Alcohol Metabolite) [extracellular]

242. Glucuronate transport in via proton symport M1 Glucuronide
   M1 Glucuronide [extracellular] + H+ [extracellular] -> M1 Glucuronide [cytoplasm] + H+ [cytoplasm]

243. beta-glucuronidase reaction product export Gemfibrozil M1 (4-Ring Hydroxylated Metabolite)
   Gemfibrozil M1 (4-Ring Hydroxylated Metabolite) [cytoplasm] -> Gemfibrozil M1 (4-Ring Hydroxylated Metabolite) [extracellular]

244. beta-glucuronidase reaction product export Gemfibrozil
   Gemfibrozil [cytoplasm] -> Gemfibrozil [extracellular]

245. Glucuronate transport in via proton symport glucuronide-thiomethyl-acetaminophen conjugate
   glucuronide-thiomethyl-acetaminophen conjugate [extracellular] + H+ [extracellular] -> glucuronide-thiomethyl-acetaminophen conjugate [cytoplasm] + H+ [cytoplasm]

246. H2O Transport via Diffusion
   H2O [extracellular] <-> H2O [cytoplasm]

247. Heme transport via ABC system, EC 3.6.3.41
   ATP [cytoplasm] + H2O [cytoplasm] + Protoheme [extracellular] -> ADP [cytoplasm] + H+ [cytoplasm] + Protoheme [cytoplasm] + phosphate [cytoplasm]

248. hexanesulfonate transport via ABC system
   ATP [cytoplasm] + H2O [cytoplasm] + hexanesulfonate [extracellular] -> ADP [cytoplasm] + H+ [cytoplasm] + hexanesulfonate [cytoplasm] + phosphate [cytoplasm]
   Genes: FD51_RS10635 and unknown gene and FD51_RS10640

249. Mercury (Hg+2) ABC transporter
   ATP [cytoplasm] + H2O [cytoplasm] + Hg2+ [cytoplasm] -> ADP [cytoplasm] + H+ [cytoplasm] + Hg2+ [extracellular] + phosphate [cytoplasm]
   Genes: FD51_RS07600 or FD51_RS03525 or FD51_RS02585 or FD51_RS03765

250. Glucuronate transport in via proton symport Hesperetin 3 7-Diglucuronide
   H+ [extracellular] + Hesperetin 3,7-Diglucuronide [extracellular] -> H+ [cytoplasm] + Hesperetin 3,7-Diglucuronide [cytoplasm]

251. Glucuronate transport in via proton symport Hesperetin 3-O-Glucuronide 7-Sulfate
   H+ [extracellular] + Hesperetin 3-O-Glucuronide 7-Sulfate [extracellular] -> H+ [cytoplasm] + Hesperetin 3-O-Glucuronide 7-Sulfate [cytoplasm]

252. beta-glucuronidase reaction product export Hesperetin 3-O-Sulfate
   Hesperetin 3-O-Sulfate [cytoplasm] -> Hesperetin 3-O-Sulfate [extracellular]

253. Glucuronate transport in via proton symport Hesperetin 7-O-Glucuronide 3-Sulfate
   H+ [extracellular] + Hesperetin 7-O-Glucuronide 3-Sulfate [extracellular] -> H+ [cytoplasm] + Hesperetin 7-O-Glucuronide 3-Sulfate [cytoplasm]

254. beta-glucuronidase reaction product export Hesperetin 7-O-Sulfate
   Hesperetin 7-O-Sulfate [cytoplasm] -> Hesperetin 7-O-Sulfate [extracellular]

255. beta-glucuronidase reaction product export Hesperetin
   Hesperetin [cytoplasm] -> Hesperetin [extracellular]

256. Glucuronate transport in via proton symport ibuprofen acyl glucuronide
   H+ [extracellular] + ibuprofen acyl glucuronide [extracellular] -> H+ [cytoplasm] + ibuprofen acyl glucuronide [cytoplasm]

257. beta-glucuronidase reaction product export ibuprofen-S
   ibuprofen-S [cytoplasm] -> ibuprofen-S [extracellular]

258. L-isoleucine transport via ABC system
   ATP [cytoplasm] + H2O [cytoplasm] + L-isoleucine [extracellular] -> ADP [cytoplasm] + H+ [cytoplasm] + L-isoleucine [cytoplasm] + phosphate [cytoplasm]
   Genes: FD51_RS07015 or FD51_RS07000 or FD51_RS07005 or FD51_RS06995

259. L-isoleucine reversible transport via proton symport
   H+ [extracellular] + L-isoleucine [extracellular] <-> H+ [cytoplasm] + L-isoleucine [cytoplasm]
   Genes: FD51_RS12705 or FD51_RS13445

260. Glucuronate transport in via proton symport Indomethacin Glucuronide
   H+ [extracellular] + Indomethacin Glucuronide [extracellular] -> H+ [cytoplasm] + Indomethacin Glucuronide [cytoplasm]

261. beta-glucuronidase reaction product export Indomethacin
   Indomethacin [cytoplasm] -> Indomethacin [extracellular]

262. Transport of Inositol via Proton Symport, EC 2.6.1.42
   H+ [extracellular] + myo-inositol [extracellular] <-> H+ [cytoplasm] + myo-inositol [cytoplasm]
   Genes: FD51_RS07670 or FD51_RS12820

263. Glucuronate transport in via proton symport Indanyl Glucuronide M1
   H+ [extracellular] + Indanyl Glucuronide M1 [extracellular] -> H+ [cytoplasm] + Indanyl Glucuronide M1 [cytoplasm]

264. beta-glucuronidase reaction product export Indinavir
   Indinavir [cytoplasm] -> Indinavir [extracellular]

265. isethionate transport via ABC system
   ATP [cytoplasm] + H2O [cytoplasm] + Isethionic acid [extracellular] -> ADP [cytoplasm] + H+ [cytoplasm] + Isethionic acid [cytoplasm] + phosphate [cytoplasm]
   Genes: unknown gene and FD51_RS10635 and FD51_RS10640

266. Glucuronate transport in via proton symport Isosorbide 5-Mononitrate 2-Beta-D-Glucuronide
   H+ [extracellular] + Isosorbide 5-Mononitrate 2-Beta-D-Glucuronide [extracellular] -> H+ [cytoplasm] + Isosorbide 5-Mononitrate 2-Beta-D-Glucuronide [cytoplasm]

267. beta-glucuronidase reaction product export Isosorbide 5-Mononitrate
   Isosorbide 5-Mononitrate [cytoplasm] -> Isosorbide 5-Mononitrate [extracellular]

268. Glucuronate transport in via proton symport Ketoprofen Glucuronide
   H+ [extracellular] + Ketoprofen Glucuronide [extracellular] -> H+ [cytoplasm] + Ketoprofen Glucuronide [cytoplasm]

269. beta-glucuronidase reaction product export Ketoprofen (2-(3-Benzoylphenyl)Propionic Acid)
   Ketoprofen (2-(3-Benzoylphenyl)Propionic Acid) [cytoplasm] -> Ketoprofen (2-(3-Benzoylphenyl)Propionic Acid) [extracellular]

270. Lactose transport via PEP:Pyr PTS, EC 2.8.3.1
   Lactose [extracellular] + Phosphoenolpyruvate [cytoplasm] -> Lactose 6-phosphate [cytoplasm] + Pyruvate [cytoplasm]
   Genes: FD51_RS14220 or FD51_RS14230 or FD51_RS14220

271. L-cysteate transport via ABC system
   L-cysteate(1-) [extracellular] + ATP [cytoplasm] + H2O [cytoplasm] -> L-cysteate(1-) [cytoplasm] + ADP [cytoplasm] + H+ [cytoplasm] + phosphate [cytoplasm]
   Genes: FD51_RS10635 and unknown gene and FD51_RS10640

272. L-leucine transport via ABC system
   ATP [cytoplasm] + H2O [cytoplasm] + L-leucine [extracellular] -> ADP [cytoplasm] + H+ [cytoplasm] + L-leucine [cytoplasm] + phosphate [cytoplasm]
   Genes: FD51_RS07015 or FD51_RS07000 or FD51_RS07005 or FD51_RS06995 or FD51_RS06990

273. L-leucine reversible transport via proton symport
   H+ [extracellular] + L-leucine [extracellular] <-> H+ [cytoplasm] + L-leucine [cytoplasm]
   Genes: FD51_RS13445 or FD51_RS12705

274. beta-glucuronidase reaction product export Losartan-E3174/ losartan-M6
   Losartan-E3174/ losartan-M6 [cytoplasm] -> Losartan-E3174/ losartan-M6 [extracellular]

275. Glucuronate transport in via proton symport Losartan-N1-glucuronide
   H+ [extracellular] + Losartan-N1-glucuronide [extracellular] -> H+ [cytoplasm] + Losartan-N1-glucuronide [cytoplasm]

276. Glucuronate transport in via proton symport Losartan-M4 (glucuronide derivative)
   H+ [extracellular] + Losartan-M4 (glucuronide derivative) [extracellular] -> H+ [cytoplasm] + Losartan-M4 (glucuronide derivative) [cytoplasm]

277. Glucuronate transport in via proton symport Losartan-N2-glucuronide / Losartan-M7
   H+ [extracellular] + Losartan-N2-glucuronide / Losartan-M7 [extracellular] -> H+ [cytoplasm] + Losartan-N2-glucuronide / Losartan-M7 [cytoplasm]

278. beta-glucuronidase reaction product export Losartan
   Losartan [cytoplasm] -> Losartan [extracellular]

279. L-lysine reversible transport via proton symport
   H+ [extracellular] + L-lysine [extracellular] <-> H+ [cytoplasm] + L-lysine [cytoplasm]
   Genes: FD51_RS08025

280. L-Lactate Reversible Transport via Proton Symport
   H+ [extracellular] + L-lactate [extracellular] <-> H+ [cytoplasm] + L-lactate [cytoplasm]

281. maltohexaose transport via ABC system
   ATP [cytoplasm] + H2O [cytoplasm] + Maltohexaose [extracellular] -> ADP [cytoplasm] + H+ [cytoplasm] + Maltohexaose [cytoplasm] + phosphate [cytoplasm]
   Genes: FD51_RS04485

282. Maltotriose transport via ABC system, EC 3.6.3
   ATP [cytoplasm] + H2O [cytoplasm] + maltotriose [extracellular] -> ADP [cytoplasm] + H+ [cytoplasm] + maltotriose [cytoplasm] + phosphate [cytoplasm]
   Genes: unknown genes and FD51_RS04485

283. maltose transport via ABC system, EC 3.6.3.19
   ATP [cytoplasm] + H2O [cytoplasm] + Maltose [extracellular] -> ADP [cytoplasm] + H+ [cytoplasm] + Maltose [cytoplasm] + phosphate [cytoplasm]
   Genes: FD51_RS04485 or FD51_RS04485

284. maltose transport via PEP:Pyr PTS
   Maltose [extracellular] + Phosphoenolpyruvate [cytoplasm] -> Maltose 6-phosphate [cytoplasm] + Pyruvate [cytoplasm]
   Genes: unknown genes and (FD51_RS07680 or FD51_RS07675) and unknown gene

285. D-mannose transport via PEP:Pyr PTS
   D-Mannose [extracellular] + Phosphoenolpyruvate [cytoplasm] -> D-Mannose 6-phosphate [cytoplasm] + Pyruvate [cytoplasm]
   Genes: FD51_RS02720 or ((FD51_RS07680 or FD51_RS07675) and FD51_RS02730 and unknown gene and FD51_RS02725 and FD51_RS02730)

286. Glucuronate transport in via proton symport Midazolam-glucuronide
   H+ [extracellular] + Midazolam-Glucuronide [extracellular] -> H+ [cytoplasm] + Midazolam-Glucuronide [cytoplasm]

287. Glucuronate transport in via proton symport Midazolam Glucuronide
   H+ [extracellular] + Midazolam Glucuronide [extracellular] -> H+ [cytoplasm] + Midazolam Glucuronide [cytoplasm]

288. beta-glucuronidase reaction product export Midazolam
   Midazolam [cytoplasm] -> Midazolam [extracellular]

289. Melibiose transport in via symport, reversible
   H+ [extracellular] + Melibiose [extracellular] <-> H+ [cytoplasm] + Melibiose [cytoplasm]
   Genes: FD51_RS07940

290. L-methionyl-L-alanine transport via ABC system
   ATP [cytoplasm] + H2O [cytoplasm] + L-methionyl-L-alanine [extracellular] -> ADP [cytoplasm] + H+ [cytoplasm] + L-methionyl-L-alanine [cytoplasm] + phosphate [cytoplasm]
   Genes: FD51_RS13240 or FD51_RS00595 or FD51_RS08230 or FD51_RS13250 or FD51_RS00605 or FD51_RS08245 or FD51_RS08235 or FD51_RS13245 or FD51_RS00590 or FD51_RS02555 or FD51_RS07235 or FD51_RS14330 or FD51_RS08255 or FD51_RS13260 or FD51_RS13620 or FD51_RS00610 or FD51_RS03985

291. D-methionine transport via ABC system
   ATP [cytoplasm] + H2O [cytoplasm] + D-Methionine [extracellular] -> ADP [cytoplasm] + H+ [cytoplasm] + D-Methionine [cytoplasm] + phosphate [cytoplasm]
   Genes: (FD51_RS06770 or FD51_RS06775 or FD51_RS11870 or FD51_RS03050) and FD51_RS06785 and unknown gene

292. L-methionine S-oxide transport via ABC system
   ATP [cytoplasm] + H2O [cytoplasm] + L-Methionine Sulfoxide [extracellular] -> ADP [cytoplasm] + H+ [cytoplasm] + L-Methionine Sulfoxide [cytoplasm] + phosphate [cytoplasm]
   Genes: unknown gene and FD51_RS06785 and (FD51_RS03050 or FD51_RS11870 or FD51_RS06775 or FD51_RS06770)

293. L-methionine R-oxide transport via ABC system
   ATP [cytoplasm] + H2O [cytoplasm] + L-methionine-R-sulfoxide [extracellular] -> ADP [cytoplasm] + H+ [cytoplasm] + L-methionine-R-sulfoxide [cytoplasm] + phosphate [cytoplasm]
   Genes: FD51_RS06785 and (FD51_RS06775 or FD51_RS11870 or FD51_RS06770 or FD51_RS03050) and unknown gene

294. L-methionine transport via ABC system
   ATP [cytoplasm] + H2O [cytoplasm] + L-methionine [extracellular] -> ADP [cytoplasm] + H+ [cytoplasm] + L-methionine [cytoplasm] + phosphate [cytoplasm]
   Genes: FD51_RS06785 and (FD51_RS03050 or FD51_RS06770 or FD51_RS06775 or FD51_RS11870) and unknown gene

295. Glucuronate transport in via proton symport Misonidazole Glucuronide
   H+ [extracellular] + Misonidazole Glucuronide [extracellular] -> H+ [cytoplasm] + Misonidazole Glucuronide [cytoplasm]

296. beta-glucuronidase reaction product export Misonidazole
   Misonidazole [cytoplasm] -> Misonidazole [extracellular]

297. Menaquinone secretion (menaquinone 7)
   Menaquinone 7 [extracellular] -> Menaquinone 7 [cytoplasm]